Organism: Trichoderma asperellum CBS 433.97. Proteins placed by automatic annotation (unreviewed entries).

Sub-pathway: acetoacetate and fumarate from L-phenylalanine
Step 6 of 6: fumarylacetoacetase (EC 3.7.1.2). Genes: M441DRAFT_179957 (A0A2T3YRF9), M441DRAFT_133828 (A0A2T3ZHM7)
  4-fumarylacetoacetate + H2O = acetoacetate + fumarate + H(+) [RHEA:10244]

Not placed at a step:
Other members. Genes: M441DRAFT_446866 (A0A2T3Z013), M441DRAFT_66094 (A0A2T3ZHQ1), M441DRAFT_42711 (A0A2T3ZQB0)

Pathway: L-phenylalanine degradation (amino-acid degradation) in Trichoderma asperellum CBS 433.97.
